EMBL GEMs Mesoaciditoga lauensis cd 1655R DSM 25116: Inorganic Ion Transport and Metabolism
Organism: Mesoaciditoga lauensis cd 1655R DSM 25116
6 reactions and 3 genes.
The model file names no subsystems; reactions are grouped by the subsystem or pathway that their identifiers have in BiGG, VMH, KEGG or MetaCyc, so a group may be only a fragment of its pathway.

1. Calcium / sodium antiporter (1:1)
   Calcium [cytosol] + Sodium [periplasm] <=> Sodium [cytosol] + Calcium [periplasm]
   Genes: WP_036223602.1

2. Chloride transport out via proton antiport (2:1) (periplasm)
   H+ [cytosol] + 2 Chloride [periplasm] => 2 Chloride [cytosol] + H+ [periplasm]
   Genes: WP_051962607.1

3. Manganese (Mn+2) transport out via proton antiport (periplasm)
   Mn2+ [cytosol] + H+ [periplasm] => H+ [cytosol] + Mn2+ [periplasm]

4. Ammonia reversible transport (periplasm)
   Ammonium [periplasm] <=> Ammonium [cytosol]
   Genes: none (spontaneous)

5. Iron (II) transport in via proton symport (periplasm)
   Fe2+ [periplasm] + H+ [periplasm] => Fe2+ [cytosol] + H+ [cytosol]
   Genes: WP_036225910.1

6. Iron (Fe+2) transport out via proton antiport (periplasm)
   Fe2+ [cytosol] + H+ [periplasm] => H+ [cytosol] + Fe2+ [periplasm]